Pathway: Glycosaminoglycan biosynthesis - chondroitin sulfate / dermatan sulfate - Rattus norvegicus (rat)
KEGG pathway rno00532
Organism: Rattus norvegicus (rat) (Eukaryotes > Animals > Mammals > Rodents)
Projected from a reference pathway through KEGG orthologs, so not all of it need apply to this organism.
Class: Metabolism > Glycan biosynthesis and metabolism

Glycosaminoglycans (GAGs) are linear polysaccharide chains consisting of repeating disaccharide units and form proteglycans by covalently attaching to their core proteins. Chondroitin sulfate (CS) is a glycosaminoglycan with the disaccharide unit of beta-D-galactosamine (GalNAc) and beta-D-glucuronic acid (GlcA), and often modified with ester-linked sulfate at certain positions. Dermatan sulfate (DS) is a modified form of CS, in which a portion of D-glucuronate residues is epimerized to L-iduronates (IdoA). CS and DS are linked to serine residues in core proteins via a linkage tetrasaccharide formed by the transfer of xylose and three more residues. The assembly process of CS is initiated by transferring GalNAc residue to the linkage tetrasaccharide. The polymerization is catalyzed by bifunctional enzymes (chondroitin synthases) possessing both beta 1,3 glucuronosyltransferase and beta 1,4 N-acetylgalactosaminyltransferase activities. Chondroitin polymerization also requires the action of the chondroitin polymerizing factor. There are various O-sulfation patterns in CS and DS, where 4-O sulfation and 6-O sulfation of GalNAc and 2-O-sulfation of the uronic acids (GlcA / IdoA) are mainly found.

[Glycosaminoglycan biosynthesis, linkage tetrasaccharide (module M00057, complete in this genome)]
1. [Protein]-L-serine => (Xyl)1 (Ser)1. UDP-D-xylose + [Protein]-L-serine <=> UDP + G00154 (R05925, EC 2.4.2.26). Catalysed by protein xylosyltransferase: Xylt2 (64134), Xylt1 (64133).
2. (Xyl)1 (Ser)1 => (Gal)1 (Xyl)1 (Ser)1. UDP-D-galactose + G00154 <=> UDP + G00155 (R05926, EC 2.4.1.133). Catalysed by xylosylprotein 4-beta-galactosyltransferase: B4galt7 (364675).
3. (Gal)1 (Xyl)1 (Ser)1 => (Gal)2 (Xyl)1 (Ser)1. UDP-D-galactose + G00155 <=> UDP + G00156 (R05927, EC 2.4.1.134). Catalysed by galactosylxylosylprotein 3-beta-galactosyltransferase: B3galt6 (298690).
4. (Gal)2 (Xyl)1 (Ser)1 => (Gal)2 (GlcA)1 (Xyl)1 (Ser)1. UDP-D-glucuronate + G00156 <=> UDP + G00157 (R05928, EC 2.4.1.135). Catalysed by galactosylgalactosylxylosylprotein 3-beta-glucuronosyltransferase 3: B3gat3 (293722).

[Glycosaminoglycan biosynthesis, chondroitin sulfate backbone (module M00058, complete in this genome)]
1. (Gal)2 (GlcA)1 (Xyl)1 (Ser)1 => (Gal)2 (GalNAc)1 (GlcA)1 (Xyl)1 (Ser)1. UDP-N-acetyl-D-galactosamine + G00157 <=> UDP + G00158 (R05929, EC 2.4.1.174). Catalysed by chondroitin sulfate N-acetylgalactosaminyltransferase 1/2: Csgalnact2 (297554), Csgalnact1 (306375).
2. (Gal)2 (GalNAc)1 (GlcA)1 (Xyl)1 (Ser)1 => (Gal)2 (GalNAc)1 (GlcA)2 (Xyl)1 (Ser)1. UDP-D-glucuronate + G00158 <=> UDP + G00159 (R05931, EC 2.4.1.226). Catalysed by chondroitin polymerizing factor: Chpf (316533); chondroitin polymerizing factor 2: Chpf2 (296733); chondroitin sulfate synthase: Chsy3 (291577), Chsy1 (292999).
3. (Gal)2 (GalNAc)1 (GlcA)2 (Xyl)1 (Ser)1 => (Gal)2 (GalNAc)2 (GlcA)2 (Xyl)1 (Ser)1. UDP-N-acetyl-D-galactosamine + G00159 <=> UDP + G00160 (R05932, EC 2.4.1.175). Catalysed by chondroitin polymerizing factor: Chpf; chondroitin sulfate synthase: Chsy3, Chsy1.

[Further reactions]
* Chondroitin <=> Dermatan (R04104, EC 5.1.3.19). Catalysed by chondroitin-glucuronate 5-epimerase: Dse (365583), Dsel (297865).

[Other genes on the map]
* Chst11 (314694): carbohydrate sulfotransferase 11 [K01017; EC 2.8.2.5]
* Chst12 (304322): carbohydrate sulfotransferase 12 [K04742; EC 2.8.2.5]
* Chst13 (500257): carbohydrate sulfotransferase 13 precursor [K07779; EC 2.8.2.5]
* Chst3 (84468): carbohydrate sulfotransferase 3 [K01020; EC 2.8.2.17]
* Chst7 (302302): carbohydrate sulfotransferase 7 precursor [K04743; EC 2.8.2.17]
* Chst15 (286974): carbohydrate sulfotransferase 15 [K08106; EC 2.8.2.33]
* Ust (361450): uronyl 2-sulfotransferase [K03193; EC 2.8.2.-]
* Chst14 (691394): carbohydrate sulfotransferase 14 [K08105; EC 2.8.2.35]

[Modules complete in this genome]
* Glycosaminoglycan biosynthesis, linkage tetrasaccharide (M00057)
* Glycosaminoglycan biosynthesis, chondroitin sulfate backbone (M00058)
